A KEGG organism pathway
Organism: Mycobacterium senriense (Prokaryotes > Bacteria > Actinomycetota > Mycobacterium)
Derived from the reference map by orthology, which does not show that the pathway is active here.
Only part of this genome's gene assignments is listed here.

Reactions
* L-Tyrosine => L-Tyrosyl-tRNA(Tyr). ATP + L-Tyrosine + tRNA(Tyr) <=> AMP + Diphosphate + L-Tyrosyl-tRNA(Tyr) (R02918, EC 6.1.1.1). Catalysed by tyrosyl-tRNA synthetase: tyrS (MTY59_46280).
* L-Alanine => L-Alanyl-tRNA. ATP + L-Alanine + tRNA(Ala) <=> AMP + Diphosphate + L-Alanyl-tRNA (R03038, EC 6.1.1.7). Catalysed by alanyl-tRNA synthetase: alaS (MTY59_49980).
* L-Arginine => L-Arginyl-tRNA(Arg). ATP + L-Arginine + tRNA(Arg) <=> AMP + Diphosphate + L-Arginyl-tRNA(Arg) (R03646, EC 6.1.1.19). Catalysed by arginyl-tRNA synthetase: argS (MTY59_32640).
* L-Asparaginyl-tRNA(Asn) => L-Aspartyl-tRNA(Asn). L-Asparaginyl-tRNA(Asn) + L-Glutamate + Orthophosphate + ADP <=> L-Aspartyl-tRNA(Asn) + L-Glutamine + ATP + H2O (R04212, EC 6.3.5.6). Catalysed by aspartyl-tRNA(Asn)/glutamyl-tRNA(Gln) amidotransferase subunit A: gatA (MTY59_54510); aspartyl-tRNA(Asn)/glutamyl-tRNA(Gln) amidotransferase subunit B: gatB (MTY59_54480); aspartyl-tRNA(Asn)/glutamyl-tRNA(Gln) amidotransferase subunit C: gatC (MTY59_54520).
* L-Cysteine => L-Cysteinyl-tRNA(Cys). ATP + L-Cysteine + tRNA(Cys) <=> AMP + Diphosphate + L-Cysteinyl-tRNA(Cys) (R03650, EC 6.1.1.16). Catalysed by cysteinyl-tRNA synthetase: cysS (MTY59_23870).
* Glutaminyl-tRNA => L-Glutamyl-tRNA(Gln). Glutaminyl-tRNA + L-Glutamate + Orthophosphate + ADP <=> L-Glutamyl-tRNA(Gln) + L-Glutamine + ATP + H2O (R03905, EC 6.3.5.7). Catalysed by aspartyl-tRNA(Asn)/glutamyl-tRNA(Gln) amidotransferase subunit A: gatA; aspartyl-tRNA(Asn)/glutamyl-tRNA(Gln) amidotransferase subunit B: gatB; aspartyl-tRNA(Asn)/glutamyl-tRNA(Gln) amidotransferase subunit C: gatC.
* Glycine => Glycyl-tRNA(Gly). ATP + Glycine + tRNA(Gly) <=> AMP + Diphosphate + Glycyl-tRNA(Gly) (R03654, EC 6.1.1.14). Catalysed by glycyl-tRNA synthetase: glyQS (MTY59_36080).
* L-Histidine => L-Histidyl-tRNA(His). ATP + L-Histidine + tRNA(His) <=> AMP + Diphosphate + L-Histidyl-tRNA(His) (R03655, EC 6.1.1.21). Catalysed by histidyl-tRNA synthetase: hisS (MTY59_50300).
* L-Isoleucine => L-Isoleucyl-tRNA(Ile). ATP + L-Isoleucine + tRNA(Ile) <=> AMP + Diphosphate + L-Isoleucyl-tRNA(Ile) (R03656, EC 6.1.1.5). Catalysed by isoleucyl-tRNA synthetase: ileS (MTY59_47970).
* L-Leucine => L-Leucyl-tRNA. ATP + L-Leucine + tRNA(Leu) <=> AMP + Diphosphate + L-Leucyl-tRNA (R03657, EC 6.1.1.4). Catalysed by leucyl-tRNA synthetase: leuS (MTY59_15510).
* L-Lysine => L-Lysyl-tRNA. ATP + L-Lysine + tRNA(Lys) <=> AMP + Diphosphate + L-Lysyl-tRNA (R03658, EC 6.1.1.6). Catalysed by lysyl-tRNA synthetase, class II: lysS1 (MTY59_23690), lysX (MTY59_46700).
* L-Methionine => L-Methionyl-tRNA. ATP + L-Methionine + tRNA(Met) <=> AMP + Diphosphate + L-Methionyl-tRNA (R03659, EC 6.1.1.10). Catalysed by methionyl-tRNA synthetase: metG (MTY59_29630).
* L-Methionyl-tRNA + 10-Formyltetrahydrofolate <=> Tetrahydrofolate + N-Formylmethionyl-tRNA (R03940, EC 2.1.2.9). Catalysed by methionyl-tRNA formyltransferase: fmt (MTY59_49420).
* L-Phenylalanine => L-Phenylalanyl-tRNA(Phe). ATP + L-Phenylalanine + tRNA(Phe) <=> AMP + Diphosphate + L-Phenylalanyl-tRNA(Phe) (R03660, EC 6.1.1.20). Catalysed by phenylalanyl-tRNA synthetase alpha chain: pheS (MTY59_46610); phenylalanyl-tRNA synthetase beta chain: pheT (MTY59_46600).
* L-Proline => L-Prolyl-tRNA(Pro). ATP + L-Proline + tRNA(Pro) <=> AMP + Diphosphate + L-Prolyl-tRNA(Pro) (R03661, EC 6.1.1.15). Catalysed by prolyl-tRNA synthetase: proS (MTY59_52920).
* L-Serine => L-Seryl-tRNA(Ser). ATP + L-Serine + tRNA(Ser) <=> AMP + Diphosphate + L-Seryl-tRNA(Ser) (R03662, EC 6.1.1.11). Catalysed by seryl-tRNA synthetase: serS (MTY59_20750).
* L-Threonine => L-Threonyl-tRNA(Thr). ATP + L-Threonine + tRNA(Thr) <=> AMP + Diphosphate + L-Threonyl-tRNA(Thr) (R03663, EC 6.1.1.3). Catalysed by threonyl-tRNA synthetase: thrS (MTY59_50630).
* L-Tryptophan => L-Tryptophanyl-tRNA(Trp). ATP + L-Tryptophan + tRNA(Trp) <=> AMP + Diphosphate + L-Tryptophanyl-tRNA(Trp) (R03664, EC 6.1.1.2). Catalysed by tryptophanyl-tRNA synthetase: trpS (MTY59_05210).
* L-Valine => L-Valyl-tRNA(Val). ATP + L-Valine + tRNA(Val) <=> AMP + Diphosphate + L-Valyl-tRNA(Val) (R03665, EC 6.1.1.9). Catalysed by valyl-tRNA synthetase: valS (MTY59_34750).
* L-Aspartate => L-Aspartyl-tRNA(Asp). tRNA(Asp) + L-Aspartate + ATP <=> L-Aspartyl-tRNA(Asp) + Diphosphate + AMP (R05577, EC 6.1.1.12). Catalysed by aspartyl-tRNA synthetase: aspS (MTY59_50140).
* L-Glutamate => L-Glutamyl-tRNA(Glu). tRNA(Glu) + L-Glutamate + ATP <=> L-Glutamyl-tRNA(Glu) + Diphosphate + AMP (R05578, EC 6.1.1.17). Catalysed by glutamyl-tRNA synthetase: gltX (MTY59_54350).
* L-Serine => L-Seryl-tRNA(Sec). ATP + L-Serine + tRNA(Sec) <=> AMP + Diphosphate + L-Seryl-tRNA(Sec) (R08218, EC 6.1.1.11). Catalysed by seryl-tRNA synthetase: serS.
* L-Seryl-tRNA(Sec) => L-Selenocysteinyl-tRNA(Sec). L-Seryl-tRNA(Sec) + Selenophosphoric acid <=> L-Selenocysteinyl-tRNA(Sec) + Orthophosphate (R08219, EC 2.9.1.1). Catalysed by L-seryl-tRNA(Ser) seleniumtransferase: selA (MTY59_22740).

Other genes on the map
* MTY59_t00350: tRNA-Arg [K14219]
* MTY59_t00280: tRNA-Gln [K14223]
* MTY59_t00510: tRNA-Glu [K14224]
* MTY59_t00370: tRNA-Pro [K14232]

Name of this pathway: Aminoacyl-tRNA biosynthesis - Mycobacterium senriense
KEGG pathway mser00970
Class: Genetic Information Processing > Translation
